Chlamydomonas reinhardtii: enzymatic reactions outside pathways, EC 2.1

Source: ChlamyCyc

Reactions:
- S-adenosyl-L-methionine + arsenite => H+ + methylarsonate + S-adenosyl-L-homocysteine (EC 2.1.1.137; 2.1.1.137-RXN)
   enzyme: S-adenosyl-L-methionine:arsenite As-methyltransferase, encoded by Cre06.g278236, Cre11.g467612, Cre03.g200350, Cre12.g517550; evidence: computational
- S-adenosyl-L-methionine + 4'-O-demethylrebeccamycin => H+ + rebeccamycin + S-adenosyl-L-homocysteine (EC 2.1.1.164; RXN-10847)
   enzyme: demethylrebeccamycin--D-glucose O-methyltransferase, encoded by Cre07.g315650; evidence: computational
- S-adenosyl-L-methionine + an (α-L-rhamnopyranosyl) dimycocerosyl phenol-phthiocerol <=> mycoside B + S-adenosyl-L-homocysteine + H+ (EC 2.1.1; RXN-17277)
   enzyme: (α-L-rhamnopyranosyl) dimycocerosyl phenol-phthiocerol rhamnosyl 2-O-methyltransferase, encoded by Cre10.g455190; evidence: computational
- S-adenosyl-L-methionine + 4-O-(α-L-rhamnopyranosyl)-hydroxybenzoate methyl ester <=> p-HBAD-I + S-adenosyl-L-homocysteine + H+ (EC 2.1.1; RXN-17288)
   enzyme: O-methyl-4-O-(α-L-rhamnopyranosyl)-hydroxybenzoate 2'-O-methyltransferase, encoded by Cre10.g455190; evidence: computational
- S-adenosyl-L-methionine + dTDP-3-amino-4-dehydro-2,3,6-trideoxy-α-D-glucose => S-adenosyl-L-homocysteine + dTDP-3-N-methylamino-4-oxo-2,3,6-trideoxy-α-D-glucose + H+ (EC 2.1.1; RXN-13657)
   enzyme: dTDP-3-amino-4-oxo-2,3,6-trideoxy-α-D-glucose methyltransferase, encoded by Cre11.g467740; evidence: computational
- 2 S-adenosyl-L-methionine + dTDP-3-amino-4-dehydro-2,3,6-trideoxy-α-D-glucose => 2 S-adenosyl-L-homocysteine + dTDP-3-N,N-dimethylamino-4-oxo-2,3,6-trideoxy-α-D-glucose + 2 H+ (EC 2.1.1; RXN-13667)
   enzyme: dTDP-3-amino-4-oxo-2,3,6-trideoxy-α-D-glucose methyltransferase, encoded by Cre11.g467740; evidence: computational
- S-adenosyl-L-methionine + a thiol => S-adenosyl-L-homocysteine + a methyl thioether + H+ (EC 2.1.1.9; THIOL-S-METHYLTRANSFERASE-RXN)
   enzyme: thiol S-methyltransferase, encoded by Cre12.g550200, Cre02.g095134; evidence: computational
- S-adenosyl-L-methionine + a guanine1575 in 18S tRNA => S-adenosyl-L-homocysteine + an N7-methylguanine1575 in 18S rRNA (EC 2.1.1.309; RXN-15842)
   enzyme: 18S rRNA (guanine1575-N7)-methyltransferase, encoded by Cre09.g398104; evidence: computational
- S-adenosyl-L-methionine + dTDP-3-N-methylamino-4-oxo-2,3,6-trideoxy-α-D-glucose => S-adenosyl-L-homocysteine + dTDP-3-N,N-dimethylamino-4-oxo-2,3,6-trideoxy-α-D-glucose + H+ (EC 2.1.1; RXN-13658)
   enzyme: dTDP-3-N-methylamino-4-oxo-2,3,6-trideoxy-α-D-glucose N-methyltransferase, encoded by Cre11.g467740; evidence: computational
- N-formimino-L-glutamate + a tetrahydrofolate => a 5-formiminotetrahydrofolate + L-glutamate (EC 2.1.2.5; GLUTAMATE-FORMIMINOTRANSFERASE-RXN)
   enzyme: glutamate formimidoyltransferase, encoded by Cre06.g267000; evidence: computational
- S-adenosyl-L-methionine + carnosine => H+ + S-adenosyl-L-homocysteine + anserine (EC 2.1.1.22; CARNOSINE-N-METHYLTRANSFERASE-RXN)
   enzyme: Carnosine N-methyltransferase, encoded by Cre03.g188950; evidence: computational
- S-adenosyl-L-methionine + a 2-methoxy-6-all-trans-polyprenyl-1,4-benzoquinol => a 6-methoxy-3-methyl-2-all-trans-polyprenyl-1,4-benzoquinol + S-adenosyl-L-homocysteine + H+ (EC 2.1.1.201; RXN-11754)
   enzyme: 2-methoxy-6-polyprenyl-1,4-benzoquinol methylase, encoded by Cre05.g245450, Cre12.g529350; evidence: computational
- S-adenosyl-L-methionine + putrescine => H+ + S-adenosyl-L-homocysteine + N-methylputrescine (EC 2.1.1.53; PUTRESCINE-N-METHYLTRANSFERASE-RXN)
   enzyme: putrescine N-methyltransferase, encoded by Cre06.g264150; evidence: computational
- S-adenosyl-L-methionine + a catechol => a guaiacol + S-adenosyl-L-homocysteine + H+ (EC 2.1.1.6; CATECHOL-O-METHYLTRANSFERASE-RXN)
   enzyme: Catechol O-methyltransferase, encoded by Cre01.g040300; evidence: computational
- S-adenosyl-L-methionine + mycinamicin VI => S-adenosyl-L-homocysteine + mycinamicin III + H+ (EC 2.1.1.238; RXN-12801)
   enzyme: mycinamicin VI 2''-O-methyltransferase, encoded by Cre09.g386743; evidence: computational
- S-adenosyl-L-methionine + (S)-coclaurine => H+ + (S)-N-methylcoclaurine + S-adenosyl-L-homocysteine (EC 2.1.1.140; 2.1.1.140-RXN)
   enzyme: (S)-coclaurine N-methyltransferase, encoded by Cre09.g398700; evidence: computational
- S-adenosyl-L-methionine + γ-tocotrienol => S-adenosyl-L-homocysteine + α-tocotrienol + H+ (EC 2.1.1.95; RXN-14918)
   enzyme: γ-tocotrienol methyltransferase, encoded by Cre09.g393400; evidence: computational
- S-adenosyl-L-methionine + tetracenomycin B3 => tetracenomycin E + S-adenosyl-L-homocysteine + H+ (EC 2.1.1; RXN-15435)
   enzyme: TcmO, encoded by Cre05.g240400; evidence: computational
- S-adenosyl-L-methionine + a cytosine2870 in 25S rRNA => S-adenosyl-L-homocysteine + a 5-methylcytosine2870 in 25S rRNA + H+ (EC 2.1.1.310; RXN-15843)
   enzyme: 25S rRNA (cytosine2870-C5)-methyltransferase, encoded by Cre06.g273413; evidence: computational
- S-adenosyl-L-methionine + 2-methyl-6-geranylgeranyl-1,4-benzoquinol => S-adenosyl-L-homocysteine + 2,3-dimethyl-6-geranylgeranyl-1,4-benzoquinol + H+ (EC 2.1.1.295; RXN-14917)
   enzyme: 2-methyl-6-geranylgeranyl-1,4-benzoquinol methyltransferase, encoded by Cre14.g624350, Cre14.g625450; evidence: computational
- S-adenosyl-L-methionine + zymosterol => H+ + S-adenosyl-L-homocysteine + fecosterol (EC 2.1.1.41; RXN3O-178)
   enzyme: SAM:C-24 sterol methyltransferase, encoded by Cre12.g500500; evidence: computational
- S-adenosyl-L-methionine + a [calmodulin] L-lysine => a [calmodulin] N6-methyl-L-lysine + S-adenosyl-L-homocysteine + 2 H+ (EC 2.1.1.60; 2.1.1.60-RXN)
   enzyme: Calmodulin-lysine N-methyltransferase, encoded by Cre17.g747647, Cre16.g667200; evidence: computational
- S-adenosyl-L-methionine + a malonyl-[acp] => a malonyl-[acp] methyl ester + S-adenosyl-L-homocysteine (EC 2.1.1.197; RXN-11475)
   enzyme: malonyl-CoA methyltransferase, encoded by Cre13.g584750; evidence: computational
- S-methyl-L-methionine + L-homocysteine => H+ + 2 L-methionine (EC 2.1.1.10; MMUM-RXN)
   enzyme: homocysteine S-methyltransferase, encoded by Cre10.g455650; evidence: computational
- S-adenosyl-L-methionine + methanethiol <=> S-adenosyl-L-homocysteine + dimethyl sulfide + H+ (EC 2.1.1.334; RXN-17813)
   enzyme: methanethiol S-methyltransferase, encoded by Cre12.g552350, Cre17.g707750; evidence: computational
- S-adenosyl-L-methionine + a demethylmenaquinol => a menaquinol + S-adenosyl-L-homocysteine + H+ (EC 2.1.1.163; RXN-11046)
   enzyme: S-adenosylmethionine:2-demethylmenaquinol methyltransferase, encoded by Cre06.g259401, Cre01.g029000, Cre12.g523550, Cre12.g529350; evidence: computational
- S-adenosyl-L-methionine + a [protein]-L-arginine => S-adenosyl-L-homocysteine + [protein]-N5-methyl-L-arginine + H+ (EC 2.1.1.322; RXN-16890)
   enzyme: arginine N5 methyltransferase, encoded by Cre01.g050050; evidence: computational
- S-adenosyl-L-methionine + 3,5-dimethoxyphenol => H+ + 1,3,5-trimethoxybenzene + S-adenosyl-L-homocysteine (EC 2.1.1; RXN-9022)
   enzyme: 3,5-dimethoxyphenol O-methyltransferase, encoded by Cre01.g068012, Cre01.g025950, Cre12.g497350; evidence: computational
- S-adenosyl-L-methionine + δ-tocotrienol => S-adenosyl-L-homocysteine + β-tocotrienol + H+ (EC 2.1.1.95; RXN-14919)
   enzyme: δ-tocotrienol methyltransferase, encoded by Cre09.g393400; evidence: computational
- S-adenosyl-L-methionine + triostin A <=> S-adenosyl-L-homocysteine + echinomycin + H+ (EC 2.1.1; RXN-17166)
   enzyme: echinomycin synthase, encoded by Cre17.g699350; evidence: computational
- S-adenosyl-L-methionine + an N6-L-threonylcarbamoyladenine37 in tRNA => an N6-methyl-threonylcarbamoyladenosine 37 in tRNA + S-adenosyl-L-homocysteine + H+ (EC 2.1.1; RXN0-7114)
   enzyme: tRNA m6t6A37 methyltransferase, encoded by Cre14.g613450; evidence: computational
- 2 S-adenosyl-L-methionine + a [protein]-L-arginine => 2 S-adenosyl-L-homocysteine + [protein]-Nω,Nω-dimethyl-L-arginine + 2 H+ (EC 2.1.1.319; RXN-17121)
   enzyme: Type I protein arginine methyltransferase, encoded by Cre01.g051000, Cre12.g558100, Cre16.g685900, Cre15.g635350, Cre03.g172550; evidence: computational
- S-adenosyl-L-methionine + a [protein]-L-arginine => S-adenosyl-L-homocysteine + [protein]-Nω-methyl-L-arginine + H+ (EC 2.1.1.321; RXN-16889)
   enzyme: [protein]-L-arginine ω-N-methyltransferase, encoded by Cre07.g344100, Cre02.g141626, Cre09.g393050, Cre12.g558100, Cre16.g685900, Cre03.g176550, Cre01.g051000, Cre15.g635350, Cre02.g096400, Cre03.g172550; evidence: computational
- S-adenosyl-L-methionine + a [release factor]-L-glutamine => a [release factor]-N5-methyl-L-glutamine + S-adenosyl-L-homocysteine + H+ (EC 2.1.1.297; RXN-14992)
   enzyme: protein-(glutamine-N5) methyltransferase, encoded by Cre07.g337516, Cre03.g149750, Cre01.g036750; evidence: computational
- S-adenosyl-L-methionine + a cytosine2278 in 25S rRNA => S-adenosyl-L-homocysteine + a 5-methylcytosine2278 in 25S rRNA + H+ (EC 2.1.1.311; RXN-15844)
   enzyme: 25S rRNA (cytosine2278-C5)-methyltransferase, encoded by Cre16.g647602; evidence: computational
- S-adenosyl-L-methionine + a 3-demethyubiquinol => an ubiquinol + S-adenosyl-L-homocysteine + H+ (EC 2.1.1.64; RXN-11758)
   enzyme: 3-demethylubiquinol 3-O-methyltransferase, encoded by Cre10.g423750; evidence: computational
- S-adenosyl-L-methionine + an [α-L-fucopyranosyl-(1→3)-α-L-rhamnopyranosyl-(1→3)-2-O-methyl-α-L-rhamnopyranosyl] dimycocerosyl phenol-phthiocerol <=> a [2-O-methyl-α-L-fucopyranosyl-(1→3)-α-L-rhamnopyranosyl-(1→3)-2-O-methyl-α-L-rhamnopyranosyl] dimycocerosyl phenol-phthiocerol + S-adenosyl-L-homocysteine + H+ (EC 2.1.1; RXN-17280)
   enzyme: [α-L-fucopyranosyl-(1→3)-α-L-rhamnopyranosyl-(1→3)-2-O-methyl-α-L-rhamnopyranosyl] dimycocerosyl phenol-phthiocerol 2'''-O-methyltransferase, encoded by Cre09.g386747; evidence: computational
- S-adenosyl-L-methionine + 5-methoxybenzimidazole => 5-methoxy-6-methylbenzimidazole + S-adenosyl-L-homocysteine + H+ (EC 2.1.1; RXN-17124)
   enzyme: 5-methoxy-benzimidazole C-methyltransferase, encoded by Cre09.g390801; evidence: computational
- S-adenosyl-L-methionine + O-methyl-4-O-[α-L-fucopyranosyl-(1→3)-α-L-rhamnopyranosyl-(1→3)-2-O-methyl-α-L-rhamnopyranosyl]-hydroxybenzoate <=> O-methyl-4-O-[2-O-methyl-α-L-fucopyranosyl-(1→3)-α-L-rhamnopyranosyl-(1→3)-2-O-methyl-α-L-rhamnopyranosyl]-hydroxybenzoate + S-adenosyl-L-homocysteine + H+ (EC 2.1.1; RXN-17285)
   enzyme: O-methyl-4-O-[α-L-fucopyranosyl-(1→3)-α-L-rhamnopyranosyl-(1→3)-2-O-methyl-α-L-rhamnopyranosyl]-hydroxybenzoate 2'''-O-methyltransferase, encoded by Cre09.g386747; evidence: computational
- 2 S-adenosyl-L-methionine + a [protein]-L-arginine => 2 S-adenosyl-L-homocysteine + [protein]-Nω,N'ω-dimethyl-L-arginine + 2 H+ (EC 2.1.1.320; RXN-17120)
   enzyme: Type II protein arginine methyltransferase, encoded by Cre07.g344100, Cre02.g096400, Cre09.g393050, Cre03.g176550; evidence: computational
- S-adenosyl-L-methionine + trans-caffeoyl-CoA => H+ + trans-feruloyl-CoA + S-adenosyl-L-homocysteine (EC 2.1.1.104; CAFFEOYL-COA-O-METHYLTRANSFERASE-RXN)
   enzyme: caffeoyl-CoA O-methyltransferase, encoded by Cre13.g571950; evidence: computational
- S-adenosyl-L-methionine + a [2-O-methyl-α-L-fucopyranosyl-(1→3)-α-L-rhamnopyranosyl-(1→3)-2-O-methyl-α-L-rhamnopyranosyl] dimycocerosyl phenol-phthiocerol => a [2,4-di-O-methyl-α-L-fucopyranosyl-(1→3)-α-L-rhamnopyranosyl-(1→3)-2-O-methyl-α-L-rhamnopyranosyl] dimycocerosyl phenol-phthiocerol + S-adenosyl-L-homocysteine + H+ (EC 2.1.1; RXN-17281)
   enzyme: [2-O-methyl-α-L-fucopyranosyl-(1→3)-α-L-rhamnopyranosyl-(1→3)-2-O-methyl-α-L-rhamnopyranosyl] dimycocerosyl phenol-phthiocerol 4'''-O-methyltransferase, encoded by Cre12.g552600, Cre09.g416309, Cre02.g103000, Cre12.g488550; evidence: computational
- S-adenosyl-L-methionine + O-methyl-4-O-[2-O-methyl-α-L-fucopyranosyl-(1→3)-α-L-rhamnopyranosyl-(1→3)-2-O-methyl-α-L-rhamnopyranosyl]-hydroxybenzoate => O-methyl-4-O-[2,4-di-O-methyl-α-L-fucopyranosyl-(1→3)-α-L-rhamnopyranosyl-(1→3)-2-O-methyl-α-L-rhamnopyranosyl]-hydroxybenzoate + S-adenosyl-L-homocysteine + H+ (EC 2.1.1; RXN-17284)
   enzyme: O-methyl-4-O-[2-O-methyl-α-L-fucopyranosyl-(1→3)-α-L-rhamnopyranosyl-(1→3)-2-O-methyl-α-L-rhamnopyranosyl]-hydroxybenzoate 4'''-O-methyltransferase, encoded by Cre09.g416309, Cre02.g103000, Cre12.g488550, Cre12.g552600; evidence: computational
- S-adenosyl-L-methionine + 6-demethylmitomycin A => S-adenosyl-L-homocysteine + mitomycin A (EC 2.1.1.316; RXN-16271)
   enzyme: mitomycin A 6-O-methyltransferase, encoded by Cre08.g365800; evidence: computational
- S-adenosyl-L-methionine + 6-demethylmitomycin B => S-adenosyl-L-homocysteine + mitomycin B (EC 2.1.1.316; RXN-16272)
   enzyme: mitomycin B 6-O-methyltransferase, encoded by Cre08.g365800; evidence: computational
- S-adenosyl-L-methionine + trans-aconitate => (E)-2-(methoxycarbonylmethyl)butenedioate + S-adenosyl-L-homocysteine (EC 2.1.1.145; 2.1.1.145-RXN)
   enzyme: Trans-aconitate 3-methyltransferase, encoded by Cre03.g156400; evidence: computational
- S-adenosyl-L-methionine + a 3,4-dihydroxy-5-all-trans-polyprenylbenzoate => a 3-methoxy-4-hydroxy-5-all-trans-polyprenylbenzoate + S-adenosyl-L-homocysteine + H+ (EC 2.1.1.114; RXN-11757)
   enzyme: Polyprenyldihydroxybenzoate methyltransferase, encoded by Cre10.g423750; evidence: computational
- S-adenosyl-L-methionine + 3,5-dihydroxyanisole => H+ + 3,5-dimethoxyphenol + S-adenosyl-L-homocysteine (EC 2.1.1; RXN-9021)
   enzyme: 3,5-dihydroxyanisole O-methyltransferase, encoded by Cre01.g068012, Cre01.g025950, Cre12.g497350; evidence: computational
- S-adenosyl-L-methionine + 3'-O-demethyl-staurosporine => staurosporine + S-adenosyl-L-homocysteine + H+ (EC 2.1.1.139; 2.1.1.139-RXN)
   enzyme: 3'-O-demethyl-staurosporine methyltransferase, encoded by Cre12.g547100; evidence: computational
- S-adenosyl-L-methionine + methylarsonite => 2 H+ + S-adenosyl-L-homocysteine + cacodylate (EC 2.1.1.137; 2.1.1.138-RXN)
   enzyme: S-adenosyl-L-methionine:methylarsonite As-methyltransferase, encoded by Cre06.g278236, Cre11.g467612, Cre12.g517550, Cre03.g200350; evidence: computational
- 2 S-adenosyl-L-methionine + dTDP-3-amino-3,4,6-trideoxy-α-D-glucopyranose => 2 S-adenosyl-L-homocysteine + dTDP-D-desosamine + 2 H+ (EC 2.1.1.234; RXN-12767)
   enzyme: dTDP-3-amino-3,4,6-trideoxy-α-D-glucopyranose N,N-dimethyltransferase, encoded by Cre11.g467740; evidence: computational
- 2 S-adenosyl-L-methionine + uroporphyrinogen-III => 2 S-adenosyl-L-homocysteine + precorrin-2 + H+ (EC 2.1.1.107; RXN-13403)
   enzyme: uroporphyrinogen-III C-methyltransferase, encoded by Cre12.g538650, g9835.t1, Cre09.g396401; evidence: computational
- S-adenosyl-L-methionine + 12-demethyl-elloramycin => elloramycin + S-adenosyl-L-homocysteine + H+ (EC 2.1.1; RXN-15402)
   enzyme: ElmD, encoded by Cre16.g677600, Cre17.g737650, Cre11.g478300, Cre11.g467450, Cre16.g655900, Cre01.g055469; evidence: computational
- S-adenosyl-L-methionine + aklanonate => S-adenosyl-L-homocysteine + methyl aklanonate (EC 2.1.1.288; RXN-14831)
   enzyme: aklanoate methyltransferase, encoded by Cre09.g389200; evidence: computational
- S-adenosyl-L-methionine + 27-O-demethyl-rifamycin SV => H+ + rifamycin SV + S-adenosyl-L-homocysteine (EC 2.1.1.315; RXN-9611)
   enzyme: 27-O-demethyl-rifamycin SV methyltransferase, encoded by Cre10.g422700; evidence: computational
- S-adenosyl-L-methionine + an L-1-phosphatidylethanolamine => a phosphatidyl-N-methylethanolamine + S-adenosyl-L-homocysteine + H+ (EC 2.1.1.17; 2.1.1.17-RXN)
   enzyme: phosphatidylethanolamine N-methyltransferase, encoded by Cre07.g342550, Cre06.g286300, Cre06.g286350, Cre15.g641875; evidence: computational
